2932264.3 (emmamglass/ProbioticsAndWomensHealth): genome-scale metabolic model of Bowdeniella massiliensis
File 2932264.3.sbml in the GitHub repository emmamglass/ProbioticsAndWomensHealth.

The model has 1120 reactions, 1207 metabolites and 861 genes. Metabolites by compartment: cytosol 1162, extracellular 45.
The model file names no subsystems; reactions are grouped by the subsystem or pathway that their identifiers have in BiGG, VMH, KEGG or MetaCyc, so a group may be only a fragment of its pathway.

Subsystems (reactions, genes):
- Reactions with no subsystem: 94, 101
- Purine metabolism: 86, 98
- Pyrimidine metabolism: 69, 62
- Exchange and demand reactions: 46, 0
- Transport: 39, 0
- Fatty acid biosynthesis: 32, 15
- Glycolysis / Gluconeogenesis: 31, 53
- Arginine and proline metabolism: 27, 34
- Glycine, serine and threonine metabolism: 27, 32
- Phenylalanine metabolism: 25, 34
- Cysteine and methionine metabolism: 24, 27
- Amino sugar and nucleotide sugar metabolism: 21, 25
- Alanine, aspartate and glutamate metabolism: 20, 24
- Ubiquinone and other terpenoid-quinone biosynthesis: 20, 19
- Porphyrin and chlorophyll metabolism: 19, 25
- Pentose phosphate pathway: 18, 31
- Phenylalanine, tyrosine and tryptophan biosynthesis: 17, 22
- Nicotinate and nicotinamide metabolism: 17, 25
- Glycerophospholipid metabolism: 16, 18
- Histidine metabolism: 16, 20
- Fructose and mannose metabolism: 16, 21
- Valine, leucine and isoleucine biosynthesis: 16, 8
- Terpenoid backbone biosynthesis: 15, 11
- One carbon pool by folate: 15, 10
- Valine, leucine and isoleucine degradation: 15, 12
- Starch and sucrose metabolism: 14, 21
- Pantothenate and CoA biosynthesis: 14, 13
- Citrate cycle (TCA cycle): 12, 16
- Folate biosynthesis: 12, 16
- Vitamin B6 metabolism: 12, 7
- Pyruvate metabolism: 11, 18
- Chlorocyclohexane and chlorobenzene degradation: 11, 5
- Galactose metabolism: 11, 16
- Lysine biosynthesis: 11, 18
- Drug metabolism - other enzymes: 10, 15
- Methane metabolism: 9, 12
- Glutathione metabolism: 9, 8
- Chloroalkane and chloroalkene degradation: 9, 8
- Pentose and glucuronate interconversions: 8, 11
- Peptidoglycan biosynthesis: 8, 8
- Fatty acid elongation: 8, 2
- Propanoate metabolism: 8, 8
- Glyoxylate and dicarboxylate metabolism: 7, 19
- Tryptophan metabolism: 7, 12
- Glycerolipid metabolism: 7, 10
- Nitrogen metabolism: 6, 12
- Streptomycin biosynthesis: 6, 17
- Limonene and pinene degradation: 6, 5
- Tyrosine metabolism: 6, 6
- Benzoate degradation: 6, 6
- Glucosinolate biosynthesis: 6, 1
- Selenocompound metabolism: 5, 21
- Sulfur metabolism: 5, 9
- Fatty Acid Degradation: 5, 6
- beta-Alanine metabolism: 5, 6
- Aminobenzoate degradation: 4, 9
- Riboflavin metabolism: 4, 6
- Sphingolipid metabolism: 4, 4
- Cyanoamino acid metabolism: 4, 5
- Biotin metabolism: 4, 4
- Arachidonic acid metabolism: 4, 1
- Thiamine metabolism: 4, 6
- Dioxin degradation: 4, 1
- Toluene degradation: 3, 3
- Styrene degradation: 3, 7
- Inositol phosphate metabolism: 3, 4
- Lipopolysaccharide biosynthesis: 3, 3
- D-Glutamine and D-glutamate metabolism: 3, 4
- Lipoic acid metabolism: 3, 2
- Taurine and hypotaurine metabolism: 3, 3
- Lysine degradation: 3, 2
- Butanoate metabolism: 3, 3
- Drug metabolism - cytochrome P450: 3, 1
- phytyl diphosphate biosynthesis: 3, 1
- Steroid degradation: 2, 2
- Fluorobenzoate degradation: 2, 2
- Metabolism of xenobiotics by cytochrome P450: 2, 2
- molybdenum cofactor biosynthesis: 2, 7
- D-Alanine metabolism: 2, 6
- Carbon fixation in photosynthetic organisms: 2, 3
- Phenylpropanoid biosynthesis: 2, 4
- Penicillin and cephalosporin biosynthesis: 2, 2
- Aminoacyl-tRNA biosynthesis: 2, 4
- Naphthalene degradation: 2, 1
- Xylene degradation: 2, 1
- Biosynthesis of unsaturated fatty acids: 1, 4
- glycerol degradation V: 1, 5
- pyruvate fermentation to acetate and lactate I: 1, 14
- Steroid hormone biosynthesis: 1, 1
- C5-Branched dibasic acid metabolism: 1, 2
- cyanate degradation: 1, 2
- Biosynthesis of ansamycins: 1, 1
- methanol oxidation to carbon dioxide: 1, 2
- N-Glycan biosynthesis: 1, 3
- unsaturated, even numbered fatty acid beta-oxidation: 1, 1
- Ascorbate and aldarate metabolism: 1, 2
- fatty acid beta-oxidation II (peroxisome): 1, 1
- superpathway of cytosolic glycolysis (plants), pyruvate dehydrogenase and TCA cycle: 1, 7
- Caprolactam degradation: 1, 1
- DDT degradation: 1, 1
- Biosynthesis of type II polyketide products: 1, 1
- Butirosin and neomycin biosynthesis: 1, 1
- Retinol metabolism: 1, 1
- superpathway of seleno-compound metabolism: 1, 1
- Bisphenol degradation: 1, 1
- Carbon fixation pathways in prokaryotes: 1, 1
- L-idonate degradation: 1, 1
- Glycosphingolipid biosynthesis - ganglio series: 1, 4
- beta-alanine biosynthesis II: 1, 2
- enterobacterial common antigen biosynthesis: 1, 2
- lactose degradation II: 1, 1
- citrate lyase activation: 1, 1
- Synthesis and degradation of ketone bodies: 1, 1
- suberin monomers biosynthesis: 1, 0
- L-leucine degradation I: 1, 0
- rubber biosynthesis: 1, 0
- Monoterpenoid biosynthesis: 1, 0
- poly(ribitol phosphate) wall teichoic acid biosynthesis I (B. subtilis): 1, 0
- L-lysine biosynthesis I: 1, 0
- iron reduction and absorption: 1, 0
- mevalonate pathway II (archaea): 1, 0
- assimilatory sulfate reduction II: 1, 0
- nitrite-dependent anaerobic methane oxidation: 1, 0

Biomass reaction Biomass Reaction: 0.4 Protein biosynthesis + 0.15 RNA transcription + 0.05 DNA replication + 0.05 Lipid + 0.2 Cell Wall polymer + 0.2 Cofactor Pool + 20 H2O + 20 ATP => Biomass + 20 ADP + 20 Phosphate